Taurine and hypotaurine metabolism - Gordonia otitidis
KEGG pathway goi00430
Organism: Gordonia otitidis (Prokaryotes > Bacteria > Actinomycetota > Gordonia)
Genes are placed on KEGG's reference pathway by orthology. The organism may not use every step.
Class: Metabolism > Metabolism of other amino acids

Phosphate acetyltransferase-acetate kinase pathway, acetyl-CoA => acetate (module M00579, complete in this genome)
1. Acetyl-CoA <=> Acetyl phosphate. Acetyl-CoA + Orthophosphate <=> CoA + Acetyl phosphate (R00230, EC 2.3.1.8). Catalysed by phosphate acetyltransferase: pta (LK459_11200).
2. Acetyl phosphate <=> Acetate. ATP + Acetate <=> ADP + Acetyl phosphate (R00315, EC 2.7.2.1). Catalysed by acetate kinase: LK459_11205.

Further reactions
  L-Cysteate => Taurine. L-Cysteate <=> Taurine + CO2 (R01682, EC 4.1.1.15). Catalysed by glutamate decarboxylase: LK459_06850.
  2-Oxoglutarate + Taurine => L-Glutamate + Sulfoacetaldehyde. Taurine + 2-Oxoglutarate <=> Sulfoacetaldehyde + L-Glutamate (R01684, EC 2.6.1.55). Catalysed by taurine---2-oxoglutarate transaminase: LK459_03130.
  L-Glutamate => 2-Oxoglutarate. L-Glutamate + NAD+ + H2O <=> 2-Oxoglutarate + Ammonia + NADH + H+ (R00243, EC 1.4.1.2). Catalysed by glutamate dehydrogenase: LK459_00600.
  Taurine => 5-L-Glutamyl-taurine. (5-L-Glutamyl)-peptide + Taurine <=> Peptide + 5-L-Glutamyl-taurine (R01687, EC 2.3.2.2). Catalysed by gamma-glutamyltranspeptidase / glutathione hydrolase: LK459_08805.
  Taurine => Aminoacetaldehyde + Sulfite. Taurine + 2-Oxoglutarate + Oxygen <=> Sulfite + Aminoacetaldehyde + Succinate + CO2 (R05320, EC 1.14.11.17). Catalysed by taurine dioxygenase: LK459_03685.
  L-Alanine <=> Pyruvate. L-Alanine + NAD+ + H2O <=> Pyruvate + Ammonia + NADH + H+ (R00396, EC 1.4.1.1). Catalysed by alanine dehydrogenase: ald (LK459_23010).
  3-Sulfino-L-alanine => Hypotaurine. 3-Sulfino-L-alanine <=> Hypotaurine + CO2 (R02466, EC 4.1.1.15). Catalysed by glutamate decarboxylase: LK459_06850.

Modules complete in this genome
  Phosphate acetyltransferase-acetate kinase pathway, acetyl-CoA => acetate (M00579)
